DTTP biosynthesis in Geosporobacter ferrireducens

Class: Pyrimidine metabolism. Proteins placed by automatic annotation (unreviewed entries).

Member: thymidylate synthase (FAD) (EC 2.1.1.148). Genes: thyX (Gferi_17275, A0A1D8GJQ8)
  dUMP + (6R)-5,10-methylene-5,6,7,8-tetrahydrofolate + NADPH + H(+) = dTMP + (6S)-5,6,7,8-tetrahydrofolate + NADP(+) [RHEA:29043]
